A KEGG organism pathway
Organism: Caldimonas brevitalea (Prokaryotes > Bacteria > Betaproteobacteria > Caldimonas)
The steps and any description are KEGG's general ones. This genome's genes are matched to them by orthology.

Interactions and regulation (reference wiring, genes placed by orthology)
- Sulfate/Thiosulfate is linked to the complex of cysA + cysW + cysU (relation type not given).
- Orthophosphate is linked to the complex of pstB + pstA + pstC + pstS (relation type not given).
- Tungstate is linked to AAW51_5464 [tupA] (relation type not given).
- Nitrate/Nitrite/Cyanate is linked to the complex of nrtC + nrtB + nrtA (relation type not given).
- Orthophosphoric monoester is linked to the complex of phnC + phnE + phnD (relation type not given).
- Capsular polysaccharide is linked to the complex of AAW51_0130 [kpsM] + AAW51_0131 [kpsT] + AAW51_0132 [kpsE] (relation type not given).
- Alkanesulfonate is linked to the complex of ssuB/AAW51_4570 [ssuB] + ssuC/AAW51_4569 [ssuC] + ssuA/AAW51_4568 [ssuA] (relation type not given).
- L-Glutamate/L-Aspartate is linked to the complex of gltL + gltJ + gltK + gltI (relation type not given).
- Lipo-oligosaccharide is linked to the complex of nodI + nodJ (relation type not given).
- Fe3+ is linked to the complex of afuC + afuB + afuA (relation type not given).
- Molybdate is linked to the complex of modC + modB + modA (relation type not given).
- L-Cystine is linked to the complex of AAW51_0255 [tcyB] + fliY (relation type not given).
- Lipoprotein is linked to the complex of AAW51_3828 [lolD] + AAW51_3829 [lolC_E_F] (relation type not given).
- Putrescine is linked to the complex of potI + potG + potF + potH (relation type not given).
- Lipopolysaccharide is linked to the complex of lptB + lptG + lptF (relation type not given).
- Heme is linked to the complex of ccmA + ccmB + ccmC (relation type not given).
- Maltose/Maltodextrin is linked to the complex of malK/msmX + malG + malF + malE (relation type not given).
- Betaine/Choline/L-Proline is linked to opuC (relation type not given).
- Galactose oligosaccharide/Cyclomaltodextrin/Maltodextrin is linked to malK/msmX (relation type not given).
- L-Valine/L-Leucine/L-Isoleucine is linked to the complex of livF + livM/livG + livM/AAW51_4672 [livM] + livH + livK (relation type not given).
- Melibiose/Raffinose/Isomaltotriose is linked to the complex of msmX + msmG + msmF + msmE (relation type not given).
- Mannitol/D-Sorbitol is linked to the complex of malK/msmX + smoG + smoF + smoE (relation type not given).
- D-Methionine is linked to the complex of metN + metI + metQ (relation type not given).
- Urea is linked to the complex of urtE + urtD + urtC + urtB + urtA (relation type not given).
- Sucrose/Maltose/alpha,alpha-Trehalose is linked to msmX (relation type not given).
- alpha,alpha-Trehalose/Maltose is linked to the complex of malK + thuG + thuF + thuE (relation type not given).
- Cellobiose is linked to the complex of msmX + AAW51_1790 [cebG] + AAW51_1791 [cebF] + AAW51_5362 [cebE] (relation type not given).
- Chitobiose is linked to the complex of chiG + chiF + chiE (relation type not given).
- alpha-1,5-L-Arabinobiose/alpha-1,5-L-Arabinotriose/alpha-1,5-L-Arabinotetraose is linked to msmX (relation type not given).
- Chitobiose is linked to msmX (relation type not given).
- Phospholipid is linked to the complex of mlaF + mlaE/AAW51_0293 [mlaE] + mlaC + mlaD/AAW51_0291 [mlaD] + mlaB (relation type not given).
- D-Glucose/D-Mannose is linked to the complex of msmX + gtsC + gtsB + gtsA (relation type not given).
- Adenosine/Inosine/Uridine is linked to the complex of bmpA/AAW51_1345 [bmpA]/AAW51_1347 [bmpA] + AAW51_1344 [nupC]/AAW51_2486 [nupC] + AAW51_1342 [nupA]/AAW51_2484 [nupA] + AAW51_1343 [nupB]/AAW51_2485 [nupB] (relation type not given).
- AI-2/D-Ribose/D-Xylose is linked to the complex of AAW51_1312 [rbsA] + rbsC + rbsB (relation type not given).
- sn-Glycerol 3-phosphate is linked to the complex of ugpC + ugpE + ugpA + ugpB (relation type not given).
- Glycerol is linked to the complex of glpS + glpQ + glpP + glpV + glpT (relation type not given).

Genes
- cysP (AAW51_4553): sulfate transporter subunit [K23163]
- cysU (AAW51_4552): sulfate transporter [K02046]
- cysW (AAW51_4551): sulfate transport system permease protein [K02047]
- cysA (AAW51_4550): sulfate ABC transporter ATP-binding protein [K02045; EC 7.3.2.3]
- AAW51_5464: ABC-type tungstate transport system, periplasmic binding protein [K05772]
- nrtA (AAW51_1725): nitrate transporter [K15576]
- nrtA (AAW51_3694): nitrate ABC transporter substrate-binding protein [K15576]
- nrtA (AAW51_3695): nitrate ABC transporter substrate-binding protein [K15576]
- nrtB (AAW51_1724): nitrate ABC transporter permease [K15577]
- nrtB (AAW51_3696): nitrate ABC transporter permease [K15577]
- nrtC (AAW51_1723): nitrate ABC transporter ATP-binding protein [K15578; EC 7.3.2.4]
- nrtC (AAW51_3697): nitrate ABC transporter ATPase [K15578; EC 7.3.2.4]
- ssuA (AAW51_2696): sulfonate transport system substrate-binding protein [K15553]
- ssuA (AAW51_2706): TetR family transcriptional regulator [K15553]
- ssuA (AAW51_4560): nitrate ABC transporter substrate-binding protein [K15553]
- AAW51_4568: nitrate ABC transporter substrate-binding protein [K15553]
- ssuA (AAW51_4588): sulfonate ABC transporter substrate-binding protein [K15553]
- ssuA (AAW51_4589): ABC transporter substrate-binding protein [K15553]
- ssuC (AAW51_2707): sulfonate ABC transporter [K15554]
- ssuC (AAW51_2708): taurine ABC transporter permease [K15554]
- ssuC (AAW51_2709): sulfonate ABC transporter [K15554]
- ssuC (AAW51_2710): taurine ABC transporter permease [K15554]
- AAW51_4569: ABC transporter permease [K15554]
- ssuC (AAW51_4585): ABC transporter permease [K15554]
- ssuB (AAW51_2711): sulfonate ABC transporter ATP-binding protein [K15555; EC 7.6.2.14]
- AAW51_4570: sulfonate ABC transporter ATP-binding protein [K15555; EC 7.6.2.14]
- ssuB (AAW51_4584): sulfonate transport system ATP-binding protein [K15555; EC 7.6.2.14]
- modA (AAW51_4246): molybdate transporter [K02020]
- modB (AAW51_4247): molybdate ABC transporter permease [K02018]
- modC (AAW51_4248): molybdenum ABC transporter ATP-binding protein [K02017; EC 7.3.2.5]
- afuA (AAW51_1987): iron deficiency-induced protein A [K02012]
- afuA (AAW51_5378): iron ABC transporter substrate-binding protein [K02012]
- afuB (AAW51_1280): iron ABC transporter permease [K02011]
- afuB (AAW51_5377): iron ABC transporter permease [K02011]
- afuC (AAW51_1279): ABC transporter ATP-binding protein [K02010; EC 7.2.2.7]
- afuC (AAW51_5376): sugar ABC transporter substrate-binding protein [K02010; EC 7.2.2.7]
- potF (AAW51_2987): spermidine/putrescine ABC transporter substrate-binding protein [K11073]
- potI (AAW51_2990): spermidine/putrescine ABC transporter permease [K11074]
- potH (AAW51_2989): spermidine/putrescine ABC transporter permease [K11075]
- potG (AAW51_2988): transporter [K11076; EC 7.6.2.16]
- opuC (AAW51_0767): osmoprotectant transport system substrate-binding protein [K05845, K05846]
- malE (AAW51_3018): sugar ABC transporter substrate-binding protein [K10108]
- malF (AAW51_3019): maltose transporter membrane protein [K10109]
- malG (AAW51_3020): maltose transporter permease [K10110]
- malK (AAW51_0091): multiple sugar transport system ATP-binding protein [K10111; EC 7.5.2.-]
- malK (AAW51_0168): ABC transporter ATP-binding protein [K10111; EC 7.5.2.-]
- malK (AAW51_1789): sugar ABC transporter ATP-binding protein [K10111; EC 7.5.2.-]
- malK (AAW51_3017): ABC transporter [K10111; EC 7.5.2.-]
- malK (AAW51_3139): multiple sugar transport system ATP-binding protein [K10111; EC 7.5.2.-]
- malK (AAW51_4925): multiple sugar transport system ATP-binding protein [K10111; EC 7.5.2.-]
- msmX (AAW51_1765): sugar ABC transporter ATPase [K10112; EC 7.5.2.-]
- msmX (AAW51_2951): ABC transporter ATP-binding protein [K10112; EC 7.5.2.-]
- msmE (AAW51_0088): sugar ABC transporter substrate-binding protein [K10117]
- msmF (AAW51_0089): ABC transporter permease [K10118]
- msmG (AAW51_0090): sugar ABC transporter permease [K10119]
- smoE (AAW51_0165): sugar ABC transporter substrate-binding protein [K10227]
- smoF (AAW51_0166): sugar ABC transporter permease [K10228]
- smoG (AAW51_0167): mannitol ABC transporter permease [K10229]
- thuE (AAW51_3135): ABC transporter substrate-binding protein [K10236]
- thuE (AAW51_3374): ABC transporter substrate-binding protein [K10236]
- thuF (AAW51_3136): ABC transporter permease [K10237]
- thuG (AAW51_3137): sugar ABC transporter permease [K10238]
- AAW51_5362: sugar ABC transporter substrate-binding protein [K10240]
- AAW51_1791: cytochrome C biogenesis protein [K10241]
- AAW51_1790: sugar ABC transporter permease [K10242]
- chiE (AAW51_4929): sugar ABC transporter substrate-binding protein [K17244]
- chiF (AAW51_4928): lactose ABC transporter permease [K17245]
- chiG (AAW51_4927): sugar ABC transporter permease [K17246]
- mlaC (AAW51_0970): phospholipid transport system substrate-binding protein [K07323]
- AAW51_0291: hypothetical protein [K02067]
- mlaD (AAW51_0968): ABC transporter substrate-binding protein [K02067]
- AAW51_0293: ABC-type transport system [K02066]
- mlaE (AAW51_0967): ABC transporter permease [K02066]
- mlaB (AAW51_0971): anti-sigma-factor antagonist [K07122]
- mlaF (AAW51_0292): polyamine ABC transporter ATP-binding protein [K02065]
- mlaF (AAW51_0966): toluene ABC transporter ATP-binding protein [K02065]
- AAW51_1345: membrane protein [K07335]
- AAW51_1347: simple sugar transport system substrate-binding protein [K07335]
- bmpA (AAW51_2483): membrane protein [K07335]
- AAW51_1343: sugar ABC transporter permease [K23535]
- AAW51_2485: sugar ABC transporter permease [K23535]
- AAW51_1344: ABC transporter permease [K23536]
- AAW51_2486: sugar ABC transporter permease [K23536]
- AAW51_1342: ABC transporter [K23537]
- AAW51_2484: heme ABC transporter ATP-binding protein [K23537]
- gtsA (AAW51_0087): glucose/mannose transport system substrate-binding protein [K17315]
- gtsA (AAW51_1768): sugar ABC transporter substrate-binding protein [K17315]
- gtsA (AAW51_2948): sugar ABC transporter substrate-binding protein [K17315]
- gtsB (AAW51_1767): ABC transporter permease [K17316]
- gtsB (AAW51_2949): sugar ABC transporter permease [K17316]
- gtsC (AAW51_1766): sugar ABC transporter permease [K17317]
- gtsC (AAW51_2950): sugar ABC transporter permease [K17317]
- rbsB (AAW51_1313): LacI family transcriptional regulator [K10439]
- rbsC (AAW51_1311): ABC transporter permease [K10440]
- AAW51_1312: ribose ABC transport system, ATP-binding protein RbsA [K10441; EC 7.5.2.7]
- rbsD (AAW51_1308): ribose pyranase [K06726; EC 5.4.99.62]
- glpV (AAW51_5317): ABC transporter substrate-binding protein [K17321]
- glpV (AAW51_5326): ABC transporter substrate-binding protein [K17321]
- glpP (AAW51_5320): ABC transporter permease [K17322]
- glpQ (AAW51_5319): sugar ABC transporter permease [K17323]
- glpS (AAW51_5322): ABC transporter [K17324]
- glpT (AAW51_5321): ABC transporter ATP-binding protein [K17325]
- ugpB (AAW51_1205): glycerol-3-phosphate ABC transporter substrate-binding protein [K05813]
- ugpA (AAW51_1204): glycerol-3-phosphate transporter permease [K05814]
- ugpE (AAW51_1203): glycerol-3-phosphate transporter membrane protein [K05815]
- ugpC (AAW51_1202): glycerol-3-phosphate transporter ATP-binding subunit [K05816; EC 7.6.2.10]
- pstS (AAW51_2224): phosphate ABC transporter substrate-binding protein [K02040]
- pstC (AAW51_2225): phosphate transporter permease subunit PstC [K02037]
- pstA (AAW51_2226): phosphate transport system permease protein [K02038]
- pstB (AAW51_2227): phosphate ABC transporter ATP-binding protein [K02036; EC 7.3.2.1]
- phnD (AAW51_3713): alkylphosphonate ABC transporter substrate-binding protein [K02044]
- phnE (AAW51_3712): phosphonate ABC transporter permease [K02042]
- phnC (AAW51_3714): phosphonate/organophosphate ester transporter subunit [K02041; EC 7.3.2.2]
- gltI (AAW51_0996): ABC transporter substrate-binding protein [K10001]
- gltK (AAW51_0998): amino acid ABC transporter permease [K10002]
- gltJ (AAW51_0997): glutamate ABC transporter permease [K10003]
- gltL (AAW51_0999): amino acid ABC transporter ATP-binding protein [K10004; EC 7.4.2.1]
- fliY (AAW51_0256): cysteine ABC transporter substrate-binding protein [K02424]
- AAW51_0255: ABC transporter permease [K10009]
- livK (AAW51_0479): branched-chain amino acid transport system substrate-binding protein [K01999]
- livK (AAW51_0481): amino acid ABC transporter substrate-binding protein [K01999]
- livK (AAW51_0833): ABC transporter permease [K01999]
- livK (AAW51_1550): ABC transporter substrate-binding protein [K01999]
- livK (AAW51_1730): ABC transporter permease [K01999]
- livK (AAW51_2600): branched-chain amino acid ABC transporter substrate-binding protein [K01999]
- livK (AAW51_2810): ABC transporter substrate-binding protein [K01999]
- livK (AAW51_3103): branched-chain amino acid ABC transporter substrate-binding protein [K01999]
- livK (AAW51_3610): ethanolamine utilization protein EutJ [K01999]
- livK (AAW51_4677): ABC transporter permease [K01999]
- livK (AAW51_4805): ABC transporter permease [K01999]
- livH (AAW51_0482): ABC transporter permease [K01997]
- livH (AAW51_2601): ABC transporter permease [K01997]
- livH (AAW51_3606): ABC transporter permease [K01997]
- livH (AAW51_3889): ABC transporter permease [K01997]
- livH (AAW51_4673): ABC transporter permease [K01997]
- livH (AAW51_4803): ABC transporter permease [K01997]
- livM (AAW51_0483): ABC transporter [K01995, K01998]
- livM (AAW51_2602): ABC transporter permease [K01998]
- livM (AAW51_3607): ABC transporter permease [K01998]
- livM (AAW51_3888): ABC transporter ATP-binding protein [K01998]
- AAW51_4672: branched-chain amino acid transport system permease protein LivM [K01998]
- livM (AAW51_4804): ABC transporter permease [K01998]
- livG (AAW51_2603): branched-chain amino acid ABC transporter substrate-binding protein [K01995]
- livG (AAW51_3608): leucine/isoleucine/valine transporter ATP-binding subunit [K01995]
- livG (AAW51_3887): ABC transporter [K01995]
- livG (AAW51_4675): branched-chain amino acid ABC transporter substrate-binding protein [K01995]
- livG (AAW51_4802): ABC transporter [K01995]
- livF (AAW51_0484): ABC transporter ATP-binding protein [K01996]
- livF (AAW51_2604): mannosyltransferase [K01996]
- livF (AAW51_3609): leucine/isoleucine/valine transporter ATP-binding subunit [K01996]
- livF (AAW51_3886): ABC transporter ATP-binding protein [K01996]
- livF (AAW51_4674): ABC transporter ATP-binding protein [K01996]
- livF (AAW51_4806): branched-chain amino acid ABC transporter ATP-binding protein [K01996]
- metQ (AAW51_1843): methionine ABC transporter substrate-binding protein [K02073]
- metI (AAW51_1842): metal ABC transporter permease [K02072]
- metN (AAW51_1841): methionine ABC transporter ATP-binding protein [K02071]
- urtA (AAW51_4438): branched-chain amino acid ABC transporter substrate-binding protein [K11959]
- urtB (AAW51_4437): urea ABC transporter permease [K11960]
- urtC (AAW51_4436): amino acid ABC transporter permease [K11961]
- urtD (AAW51_4435): urea ABC transporter ATP-binding protein [K11962]
- urtE (AAW51_4434): urea ABC transporter ATP-binding protein [K11963]
- AAW51_0132: capsular biosynthesis protein [K10107]
- AAW51_0130: kpsM protein [K09688]
- AAW51_0131: ABC transporter ATP-binding protein [K09689; EC 7.6.2.12]
- nodJ (AAW51_4877): nodulation protein NodJ [K09694]
- nodI (AAW51_4878): ABC transporter ATP-binding protein [K09695]
- AAW51_3829: cell division protein FtsX [K09808]
- AAW51_3828: lipoprotein ABC transporter ATP-binding protein [K09810; EC 7.6.2.-]
- AAW51_1627: hypothetical protein [K02196]
- ccmD (AAW51_2552): heme exporter protein D [K02196]
- ccmC (AAW51_1626): heme ABC transporter permease [K02195]
- ccmC (AAW51_2551): heme ABC transporter permease [K02195]
- ccmB (AAW51_1625): heme exporter protein B [K02194]
- ccmB (AAW51_2550): heme ABC transporter permease [K02194]
- ccmA (AAW51_1624): heme exporter protein A [K02193; EC 7.6.2.5]
- ccmA (AAW51_2549): heme ABC transporter ATP-binding protein [K02193; EC 7.6.2.5]
- lptF (AAW51_3107): permease [K07091]
- lptG (AAW51_3108): permease [K11720]
- lptB (AAW51_0213): ABC transporter [K06861; EC 7.5.2.5]
- AAW51_4112: membrane protein [K19341]
- AAW51_4113: copper ABC transporter ATP-binding protein [K19340]
- msbA (AAW51_3941): lipid ABC transporter permease [K11085; EC 7.5.2.6]
- hlyB (AAW51_0155): peptidase C39 [K11004]
- abcA (AAW51_3369): ATP-binding cassette, subfamily B, bacterial AbcA/BmrA [K18104; EC 7.6.2.2]
- AAW51_4530: metal ABC transporter permease [K24821]
- vcaM (AAW51_2488): multidrug ABC transporter ATP-binding protein [K18893]
- lapB (AAW51_1839): ABC transporter ATPase [K12541]
- lapB (AAW51_2911): ABC transporter [K12541]
- AAW51_1393: ABC transporter [K12536]
- pvdE (AAW51_2771): putative ATP-binding cassette transporter [K06160]

The pathway described above: ABC transporters - Caldimonas brevitalea
KEGG pathway pbh02010
Class: Environmental Information Processing > Membrane transport
